Organism: Panicum virgatum
Source: SwitchgrassCyc enzyme list, placed on PMN pathways by enzyme name (computationally predicted pathway/genome database)

Reactions in order:
1. 1-oleoyl-2-oleoyl-phosphatidylcholine + dioxygen + 2 ferrocytochrome b5 + 2 H+ => 1-linoleoyl-2-oleoyl-phosphatidylcholine + 2 H2O + 2 ferricytochrome b5 (EC 1.14.19.22)
   no enzyme is linked to this step in the database
2. 1-linoleoyl-2-oleoyl-phosphatidylcholine + dioxygen + 2 ferrocytochrome b5 + 2 H+ => 1-α-linolenoyl-2-oleoyl-phosphatidylcholine + 2 H2O + 2 ferricytochrome b5 (EC 1.14.19.25)
   no enzyme is linked to this step in the database
3. 1-α-linolenoyl-2-oleoyl-phosphatidylcholine + dioxygen + 2 ferrocytochrome b5 + 2 H+ => 1-α-linolenoyl-2-linoleoyl-phosphatidylcholine + 2 H2O + 2 ferricytochrome b5 (EC 1.14.19.22)
   no enzyme is linked to this step in the database
4. 1-oleoyl-2-oleoyl-phosphatidylcholine + dioxygen + 2 ferrocytochrome b5 + 2 H+ => 1-oleoyl-2-linoleoyl-phosphatidylcholine + 2 H2O + 2 ferricytochrome b5 (EC 1.14.19.22)
   no enzyme is linked to this step in the database
5. 1-oleoyl-2-linoleoyl-phosphatidylcholine + dioxygen + 2 ferrocytochrome b5 + 2 H+ => 1-linoleoyl-2-linoleoyl-phosphatidylcholine + 2 H2O + 2 ferricytochrome b5 (EC 1.14.19.22)
   no enzyme is linked to this step in the database
6. 1-linoleoyl-2-linoleoyl-phosphatidylcholine + dioxygen + 2 ferrocytochrome b5 + 2 H+ => 1-α-linolenoyl-2-linoleoyl-phosphatidylcholine + 2 H2O + 2 ferricytochrome b5 (EC 1.14.19.25)
   no enzyme is linked to this step in the database
7. 1-α-linolenoyl-2-linoleoyl-phosphatidylcholine + dioxygen + 2 ferrocytochrome b5 + 2 H+ => 1-α-linolenoyl-2-α-linolenoyl-phosphatidylcholine + 2 H2O + 2 ferricytochrome b5 (EC 1.14.19.25)
   no enzyme is linked to this step in the database
   follows step 3
8. 1-oleoyl-2-linoleoyl-phosphatidylcholine + dioxygen + 2 ferrocytochrome b5 + 2 H+ => 1-oleoyl-2-α-linolenoyl-phosphatidylcholine + 2 H2O + 2 ferricytochrome b5 (EC 1.14.19.25)
   no enzyme is linked to this step in the database
   follows step 4
9. 1-oleoyl-2-α-linolenoyl-phosphatidylcholine + dioxygen + 2 ferrocytochrome b5 + 2 H+ => 1-linoleoyl-2-α-linolenoyl-phosphatidylcholine + 2 H2O + 2 ferricytochrome b5 (EC 1.14.19.22)
   no enzyme is linked to this step in the database
10. 1-linoleoyl-2-oleoyl-phosphatidylcholine + dioxygen + 2 ferrocytochrome b5 + 2 H+ => 1-linoleoyl-2-linoleoyl-phosphatidylcholine + 2 H2O + 2 ferricytochrome b5 (EC 1.14.19.22)
   no enzyme is linked to this step in the database
   follows step 1
11. 1-linoleoyl-2-linoleoyl-phosphatidylcholine + dioxygen + 2 ferrocytochrome b5 + 2 H+ => 1-linoleoyl-2-α-linolenoyl-phosphatidylcholine + 2 H2O + 2 ferricytochrome b5 (EC 1.14.19.25)
   no enzyme is linked to this step in the database
   follows step 5
12. 1-linoleoyl-2-α-linolenoyl-phosphatidylcholine + dioxygen + 2 ferrocytochrome b5 + 2 H+ => 1-α-linolenoyl-2-α-linolenoyl-phosphatidylcholine + 2 H2O + 2 ferricytochrome b5 (EC 1.14.19.25)
   no enzyme is linked to this step in the database
   follows step 9
13. 1-oleoyl-2-palmitoyl-phosphatidylglycerol + dioxygen + 2 reduced ferredoxin [iron-sulfur] cluster + 2 H+ => 1-linoleoyl-2-palmitoyl-phosphatidylglycerol + 2 H2O + 2 oxidized ferredoxin [iron-sulfur] cluster (EC 1.14.19.23)
   enzyme: 1-18:1-2-16:0-phosphatidylglycerol desaturase, encoded by Pavir.6NG085900, Pavir.6KG084500
14. 1-linoleoyl-2-palmitoyl-phosphatidylglycerol + dioxygen + 2 reduced ferredoxin [iron-sulfur] cluster + 2 H+ => 1-α-linolenoyl-2-palmitoyl-phosphatidylglycerol + 2 H2O + 2 oxidized ferredoxin [iron-sulfur] cluster (EC 1.14.19.35)
   enzyme: 1-18:2-2-16:0-phosphatidylglycerol desaturase, encoded by Pavir.6NG085900, Pavir.6KG084500
15. 1-α-linolenoyl-2-palmitoyl-phosphatidylglycerol + dioxygen + 2 reduced ferredoxin [iron-sulfur] cluster + 2 H+ => 1-α-linolenoyl-2-(3E)-hexadecenoyl-phosphatidylglycerol + 2 H2O + 2 oxidized ferredoxin [iron-sulfur] cluster (EC 1.14.19.43)
   enzyme: 1-18:3-2-16:0-phosphatidylglycerol desaturase, encoded by Pavir.6NG085900, Pavir.6KG084500
16. 1-oleoyl-2-palmitoyl-phosphatidylglycerol + dioxygen + 2 reduced ferredoxin [iron-sulfur] cluster + 2 H+ => 1-oleoyl-2-(3E)-hexadecenoyl-phosphatidylglycerol + 2 H2O + 2 oxidized ferredoxin [iron-sulfur] cluster (EC 1.14.19.43)
   enzyme: 1-18:1-2-16:0-phosphatidylglycerol desaturase, encoded by Pavir.6NG085900, Pavir.6KG084500
17. 1-oleoyl-2-(3E)-hexadecenoyl-phosphatidylglycerol + dioxygen + 2 reduced ferredoxin [iron-sulfur] cluster + 2 H+ => 1-linoleoyl-2-(3E)-hexadecenoyl-phosphatidylglycerol + 2 H2O + 2 oxidized ferredoxin [iron-sulfur] cluster (EC 1.14.19.23)
   no enzyme is linked to this step in the database
18. 1-linoleoyl-2-palmitoyl-phosphatidylglycerol + dioxygen + 2 reduced ferredoxin [iron-sulfur] cluster + 2 H+ => 1-linoleoyl-2-(3E)-hexadecenoyl-phosphatidylglycerol + 2 H2O + 2 oxidized ferredoxin [iron-sulfur] cluster (EC 1.14.19.43)
   enzyme: 1-18:2-2-16:0-phosphatidylglycerol desaturase, encoded by Pavir.6NG085900, Pavir.6KG084500
   follows step 13
19. 1-linoleoyl-2-(3E)-hexadecenoyl-phosphatidylglycerol + dioxygen + 2 reduced ferredoxin [iron-sulfur] cluster + 2 H+ => 1-α-linolenoyl-2-(3E)-hexadecenoyl-phosphatidylglycerol + 2 H2O + 2 oxidized ferredoxin [iron-sulfur] cluster (EC 1.14.19.35)
   no enzyme is linked to this step in the database
   follows step 17
20. 1-palmitoyl-2-oleoyl-phosphatidylcholine + dioxygen + 2 ferrocytochrome b5 + 2 H+ => 1-palmitoyl-2-linoleoyl-phosphatidylcholine + 2 H2O + 2 ferricytochrome b5 (EC 1.14.19.22)
   no enzyme is linked to this step in the database
21. 1-palmitoyl-2-linoleoyl-phosphatidylcholine + dioxygen + 2 ferrocytochrome b5 + 2 H+ => 1-palmitoyl-2-α-linolenoyl-phosphatidylcholine + 2 H2O + 2 ferricytochrome b5 (EC 1.14.19.25)
   no enzyme is linked to this step in the database

Genes (2): Pavir.6NG085900, Pavir.6KG084500

Pathway name: phospholipid desaturation

Identifier: PWY-762
Synonyms: fatty acid desaturation; polyunsaturated phospholipid biosynthesis
Pathway class: Phospholipid Biosynthesis
Evidence in the reference record: experimental
References: PMID 10677432

Summary (from the reference record of this pathway):
Fatty acids constitute a major component of plant membranes in the form of glycerolipids, mainly phosphoglycerolipids and glycosylglycerolipids. The majority of them have C16 or C18 carbon chains and are attached to the sn-1 and sn-2 positions of the glycerol backbone. In Arabidopsis, the major fatty acids are C16:0, C16:1, C16:2, C16:3, C18:1, C18:2, and C18:3. Unsaturated fatty acids are significant to membrane functions such as photosynthesis and cold tolerance. C16:3 and C18:3 together make up more than 90% of the fatty acid content of monogalactosyldiacylglycerol (MGDG), a major glycosylglycerolipid of leaf chloroplast membranes. C18:1 is desaturated from C18:0 in the form of stearoyl-ACP (oleate biosynthesis I (plants)) and is subsequently incorporated into glycerolipids. The rest of the unsaturated fatty acids, C16:1, C16:2, C16:3, C18:2 and C18:3, on the other hand, are desaturated from C16:0 or C18:1 after C16:0 and C18:1 are incorporated into glycerolipids. These latter desaturation processes are catalyzed by membrane-bound fatty acid desaturases, and occur in chloroplasts and ER. Fatty acid desaturation is best studied in Arabidopsis using desaturase mutants. The desaturation of phosphatidylglycerol occurs in the chloroplast, and the desaturation of phosphatidylcholine occurs in the ER. Note that desaturation occurs on both sn-1 and sn-2 acyl chains, and that the order of the desaturation steps on one chain versus the other is not known. Here, all the possible steps are presented.
